A KEGG organism pathway
Organism: Bosea sp. PAMC 26642 (Prokaryotes > Bacteria > Alphaproteobacteria > Allobosea)
Projected from a reference pathway through KEGG orthologs, so not all of it need apply to this organism.

[Reaction sequence 1]
(1) Oxaloacetate => Phosphoenolpyruvate. ATP + Oxaloacetate <=> ADP + Phosphoenolpyruvate + CO2 (R00341, EC 4.1.1.49). Catalysed by phosphoenolpyruvate carboxykinase (ATP): AXW83_20770.
(2) Phosphoenolpyruvate <=> 2-Phospho-D-glycerate. 2-Phospho-D-glycerate <=> Phosphoenolpyruvate + H2O (R00658, EC 4.2.1.11). Catalysed by enolase 1/2/3: eno (AXW83_05915).
(3) 2-Phospho-D-glycerate <=> 3-Phospho-D-glycerate (R01518, EC 5.4.2.12). Catalysed by 2,3-bisphosphoglycerate-independent phosphoglycerate mutase: AXW83_13725.
(4) 3-Phospho-D-glycerate <=> 3-Phospho-D-glyceroyl phosphate. ATP + 3-Phospho-D-glycerate <=> ADP + 3-Phospho-D-glyceroyl phosphate (R01512, EC 2.7.2.3). Catalysed by phosphoglycerate kinase: pgk (AXW83_13895).
(5) 3-Phospho-D-glyceroyl phosphate <=> D-Glyceraldehyde 3-phosphate. D-Glyceraldehyde 3-phosphate + Orthophosphate + NAD+ <=> 3-Phospho-D-glyceroyl phosphate + NADH + H+ (R01061, EC 1.2.1.12). Catalysed by glyceraldehyde 3-phosphate dehydrogenase (phosphorylating): gapA (AXW83_13885).
(6) D-Glyceraldehyde 3-phosphate <=> Glycerone phosphate (R01015, EC 5.3.1.1). Catalysed by triosephosphate isomerase (TIM): AXW83_07200.
(7) Glycerone phosphate + D-Glyceraldehyde 3-phosphate <=> D-Fructose 1,6-bisphosphate. D-Fructose 1,6-bisphosphate <=> Glycerone phosphate + D-Glyceraldehyde 3-phosphate (R01068, EC 4.1.2.13). Catalysed by fructose-bisphosphate aldolase, class II: AXW83_13905, AXW83_23765.
(8) D-Fructose 1,6-bisphosphate => D-Fructose 6-phosphate. D-Fructose 1,6-bisphosphate + H2O <=> D-Fructose 6-phosphate + Orthophosphate (R00762, EC 3.1.3.11). Catalysed by fructose-1,6-bisphosphatase II / sedoheptulose-1,7-bisphosphatase: glpX (AXW83_04025).

[Reaction sequence 2]
(1) Pyruvate + Thiamin diphosphate => 2-(alpha-Hydroxyethyl)thiamine diphosphate. Pyruvate + Thiamin diphosphate <=> 2-(alpha-Hydroxyethyl)thiamine diphosphate + CO2 (R00014, EC 1.2.4.1). Catalysed by pyruvate dehydrogenase E1 component subunit alpha: AXW83_07565; pyruvate dehydrogenase E1 component subunit beta: AXW83_07560; pyruvate dehydrogenase E1 component: AXW83_18780.
(2) 2-(alpha-Hydroxyethyl)thiamine diphosphate + Enzyme N6-(lipoyl)lysine <=> [Dihydrolipoyllysine-residue acetyltransferase] S-acetyldihydrolipoyllysine + Thiamin diphosphate (R03270, EC 1.2.4.1). Catalysed by pyruvate dehydrogenase E1 component subunit alpha: AXW83_07565; pyruvate dehydrogenase E1 component subunit beta: AXW83_07560; pyruvate dehydrogenase E1 component: AXW83_18780.
(3) [Dihydrolipoyllysine-residue acetyltransferase] S-acetyldihydrolipoyllysine <=> Acetyl-CoA + Enzyme N6-(dihydrolipoyl)lysine. Acetyl-CoA + Enzyme N6-(dihydrolipoyl)lysine <=> CoA + [Dihydrolipoyllysine-residue acetyltransferase] S-acetyldihydrolipoyllysine (R02569, EC 2.3.1.12). Catalysed by pyruvate dehydrogenase E2 component (dihydrolipoyllysine-residue acetyltransferase): AXW83_07555.
Alternative to steps 1-3: Pyruvate => Acetyl-CoA. Pyruvate + CoA + NAD+ <=> Acetyl-CoA + CO2 + NADH + H+ (R00209, EC 1.2.1.104). Catalysed by pyruvate dehydrogenase E1 component subunit alpha: AXW83_07565; pyruvate dehydrogenase E1 component subunit beta: AXW83_07560; pyruvate dehydrogenase E1 component: AXW83_18780; dihydrolipoyl dehydrogenase: AXW83_07545, AXW83_16120; pyruvate dehydrogenase E2 component (dihydrolipoyllysine-residue acetyltransferase): AXW83_07555. Alternatively: 2 Reduced ferredoxin + Acetyl-CoA + CO2 + 2 H+ <=> 2 Oxidized ferredoxin + Pyruvate + CoA (R01196, EC 1.2.7.1). Catalysed by pyruvate-ferredoxin/flavodoxin oxidoreductase: AXW83_04655. Alternatively: Pyruvate + CoA + Oxidized flavodoxin <=> Acetyl-CoA + CO2 + Reduced flavodoxin (R10866, EC 1.2.8.1). Catalysed by pyruvate-ferredoxin/flavodoxin oxidoreductase: AXW83_04655.
(4) Enzyme N6-(dihydrolipoyl)lysine <=> Enzyme N6-(lipoyl)lysine. Enzyme N6-(dihydrolipoyl)lysine + NAD+ <=> Enzyme N6-(lipoyl)lysine + NADH + H+ (R07618, EC 1.8.1.4). Catalysed by dihydrolipoyl dehydrogenase: AXW83_07545, AXW83_16120.

[Reaction sequence 3 (genes listed for only part of it)]
(1) alpha-D-Glucose => alpha-D-Glucose 6-phosphate. ATP + alpha-D-Glucose <=> ADP + alpha-D-Glucose 6-phosphate (R01786, EC 2.7.1.2). Catalysed by glucokinase: AXW83_11770.
(2) alpha-D-Glucose 6-phosphate <=> D-Fructose 6-phosphate (R13199, EC 5.3.1.9). Catalysed by glucose-6-phosphate isomerase: AXW83_00145.
(3) D-Fructose 6-phosphate => D-Fructose 1,6-bisphosphate. Reaction R00756 or R05805. No gene is listed for this step.
(4) D-Fructose 1,6-bisphosphate <=> Glycerone phosphate + D-Glyceraldehyde 3-phosphate. Reaction R01068 (AXW83_13905, AXW83_23765), as in step 7 of reaction sequence 1.
(5) Glycerone phosphate <=> D-Glyceraldehyde 3-phosphate. Reaction R01015 (AXW83_07200), as in step 6 of reaction sequence 1.
(6) D-Glyceraldehyde 3-phosphate <=> 3-Phospho-D-glyceroyl phosphate. Reaction R01061 (gapA), as in step 5 of reaction sequence 1.
(7) 3-Phospho-D-glyceroyl phosphate <=> 3-Phospho-D-glycerate. Reaction R01512 (pgk), as in step 4 of reaction sequence 1.
(8) 3-Phospho-D-glycerate <=> 2-Phospho-D-glycerate. Reaction R01518 (AXW83_13725), as in step 3 of reaction sequence 1.
(9) 2-Phospho-D-glycerate <=> Phosphoenolpyruvate. Reaction R00658 (eno), as in step 2 of reaction sequence 1.
(10) Phosphoenolpyruvate => Pyruvate. ATP + Pyruvate <=> ADP + Phosphoenolpyruvate (R00200, EC 2.7.1.40). Catalysed by pyruvate kinase: AXW83_16780.

[Further reactions]
alpha-D-Glucose <=> beta-D-Glucose (R01602, EC 5.1.3.3). Catalysed by aldose 1-epimerase: AXW83_02090, AXW83_08800, AXW83_20410.
beta-D-Glucose => beta-D-Glucose 6-phosphate. ATP + beta-D-Glucose <=> ADP + beta-D-Glucose 6-phosphate (R01600, EC 2.7.1.2). Catalysed by glucokinase: AXW83_11770.
alpha-D-Glucose 6-phosphate <=> beta-D-Glucose 6-phosphate (R02739, EC 5.3.1.9). Catalysed by glucose-6-phosphate isomerase: AXW83_00145.
alpha-D-Glucose 6-phosphate <=> beta-D-Fructose 6-phosphate (R02740, EC 5.3.1.9). Catalysed by glucose-6-phosphate isomerase: AXW83_00145.
Pyruvate <=> Phosphoenolpyruvate. ATP + Pyruvate + Orthophosphate <=> AMP + Phosphoenolpyruvate + Diphosphate (R00206, EC 2.7.9.1). Catalysed by pyruvate, orthophosphate dikinase: AXW83_01005, AXW83_04645.
Acetate => Acetyl-CoA. ATP + Acetate + CoA <=> AMP + Diphosphate + Acetyl-CoA (R00235, EC 6.2.1.1). Catalysed by acetyl-CoA synthetase: AXW83_14080, AXW83_14200, AXW83_17305.
Acetaldehyde <=> Acetate. Acetaldehyde + NAD+ + H2O <=> Acetate + NADH + H+ (R00710, EC 1.2.1.3). Catalysed by aldehyde dehydrogenase (NAD+): AXW83_12410.
Ethanol <=> Acetaldehyde. Ethanol + NAD+ <=> Acetaldehyde + NADH + H+ (R00754, EC 1.1.1.1). Catalysed by S-(hydroxymethyl)glutathione dehydrogenase / alcohol dehydrogenase: AXW83_13675; alcohol dehydrogenase, propanol-preferring: AXW83_04585.
D-Glucose 1-phosphate <=> alpha-D-Glucose 6-phosphate (R00959, EC 5.4.2.2). Catalysed by phosphoglucomutase: AXW83_20905; phosphomannomutase / phosphoglucomutase: AXW83_20310.

Name of this pathway: Glycolysis / Gluconeogenesis - Bosea sp. PAMC 26642
KEGG pathway bop00010
Class: Metabolism > Carbohydrate metabolism

[Modules complete in this genome]
Glycolysis, core module involving three-carbon compounds (M00002)
Gluconeogenesis, oxaloacetate => fructose-6P (M00003)
Pyruvate oxidation, pyruvate => acetyl-CoA (M00307)
